GDP-alpha-D-mannose biosynthesis in Fistulina hepatica ATCC 64428

Class: Nucleotide-sugar biosynthesis. Proteins placed by automatic annotation (unreviewed entries).

Sub-pathway: alpha-D-mannose 1-phosphate from D-fructose 6-phosphate
Step 1 of 2: mannose-6-phosphate isomerase (EC 5.3.1.8). Genes: FISHEDRAFT_69005 (A0A0D7ANG2)
  D-mannose 6-phosphate = D-fructose 6-phosphate [RHEA:12356]
Step 2 of 2: phosphomannomutase (EC 5.4.2.8). Genes: FISHEDRAFT_63585 (A0A0D7AM40)
  alpha-D-mannose 1-phosphate = D-mannose 6-phosphate [RHEA:11140]
